A KEGG organism pathway
Organism: Strigops habroptila (Kakapo) (Eukaryotes > Animals > Birds > Psittaciformes)
The steps and any description are KEGG's general ones. This genome's genes are matched to them by orthology.

[Interactions and regulation (reference wiring, genes placed by orthology)]
  Key: -> activation, -| inhibition, => induced expression, =| repressed expression, --- binding, -+- dissociation, ..> indirect effect, -/- lost interaction, ... state change.
  115611042 [TLR1] --- TLR2/115610981 [TLR2]
  TLR2/115610981 [TLR2] -> RAC1; the complex of MYD88 + TOLLIP + TIRAP
  RAC1 -> PIK3CA group (PIK3CA, PIK3CB, PIK3CD, PIK3R2, PIK3R1, 115611400 [PIK3R1_2_3])
  PIK3CA group -> AKT1/AKT3/AKT2 (indirect effect)
  AKT1/AKT3/AKT2 -> NFKB1/RELA (indirect effect)
  NFKB1/RELA => 115618514 [IL1B]; IL6; IL12A/IL12B; 115605011 [IL8]/115605013 [IL8]/115605339 [IL8]; 115603142 [CCL5]; CCL22; 115603141 [CCL4]/115603143 [CCL4]
  LY96 --- TLR4
  TLR4 -> MYD88
  MYD88 -> IRAK4; FADD
  FADD -> 115607876 [CASP8]/115608040 [CASP8]
  IRAK4 -> TRAF6
  TRAF6 -> MAP3K7; IRF5
  MAP3K7 -> IKBKB; MAP2K6/115607143 [MAP2K3]; MAP2K4/MAP2K7 (phosphorylation)
  IKBKB phosphorylates NFKBIA
  NFKBIA -| NFKB1/RELA
  MAP2K4/MAP2K7 phosphorylates MAPK10/MAPK8/MAPK9
  MAPK10/MAPK8/MAPK9 phosphorylates FOS/JUN
  FOS/JUN => 115618514 [IL1B]; IL6; IL12A/IL12B; 115605011 [IL8]/115605013 [IL8]/115605339 [IL8]; 115603142 [CCL5]; CCL22; 115603141 [CCL4]/115603143 [CCL4]
  MAP2K6/115607143 [MAP2K3] phosphorylates MAPK12 group (MAPK12, MAPK11, MAPK13, MAPK14)
  MAPK12 group -> FOS/JUN
  IRF5 => 115618514 [IL1B]; IL6; IL12A/IL12B; 115605011 [IL8]/115605013 [IL8]/115605339 [IL8]; 115603142 [CCL5]; CCL22; IFNK/115619639 [IFNA]; 115619468 [IFNB] group (115619468 [IFNB], 115619469 [IFNB], 115619470 [IFNB], 115619471 [IFNB])
  IRF5 is linked to 115603141 [CCL4]/115603143 [CCL4] (relation type not given)
  115610383 [TLR6] --- TLR2/115610981 [TLR2]
  the complex of MYD88 + TIRAP -> TRAF6
  TAB1 --- TAB2; MAP3K7
  the complex of IKBKB + CHUK -> NFKB1
  TLR5 -> MYD88
  RIPK1 -| TRAF6
  MAP3K8 -| NFKB1
  MAP3K8 phosphorylates MAP2K1/MAP2K2
  MAP2K1/MAP2K2 phosphorylates MAPK1
  MAPK1 -> FOS/JUN
  TLR3 -> TICAM1
  TICAM1 -> TRAF3; the complex of TRAF6 + RIPK1
  the complex of TRAF6 + RIPK1 -> MAP3K7
  TRAF3 -> the complex of TBK1 + IKBKE
  the complex of TBK1 + IKBKE -> IRF7 (phosphorylation)
  IRF7 => IFNK/115619639 [IFNA]; 115619468 [IFNB] group
  TLR7 --- MYD88
  IRAK4 --- TRAF6
  TRAF6 -> IRF7 (phosphorylation)
  SPP1 -> IRF7
  CHUK phosphorylates IRF7
  IFNK/115619639 [IFNA] -> IFNAR1/IFNAR2
  IFNAR1/IFNAR2 -> JAK1; TYK2
  TYK2 -> the complex of STAT2 + STAT1
  JAK1 -> the complex of STAT2 + STAT1
  115619468 [IFNB] group -> IFNAR1/IFNAR2

[Genes]
  115611042: LOW QUALITY PROTEIN: toll-like receptor 1 [K05398]
  TLR2 (115610854): toll-like receptor 2 [K10159]
  115610981: toll-like receptor 2 type-2 isoform X1 [K10159]
  115610383: toll-like receptor 6 isoform X1 [K10169]
  LY96 (115613705): lymphocyte antigen 96 [K05400]
  TLR3 (115610386): toll-like receptor 3 isoform X1 [K05401]
  TLR4 (115617148): toll-like receptor 4 [K10160]
  TLR5 (115614025): toll-like receptor 5 [K10168]
  TLR7 (115603144): toll-like receptor 7 [K05404]
  CTSK (115602670): cathepsin K [K01371; EC 3.4.22.38]
  RAC1 (115607090): ras-related C3 botulinum toxin substrate 1 isoform X1 [K04392]
  PIK3CA (115611164): phosphatidylinositol 4,5-bisphosphate 3-kinase catalytic subunit alpha isoform isoform X1 [K00922; EC 2.7.1.153]
  PIK3CB (115611766): phosphatidylinositol 4,5-bisphosphate 3-kinase catalytic subunit beta isoform isoform X1 [K00922; EC 2.7.1.153]
  PIK3CD (115617305): phosphatidylinositol 4,5-bisphosphate 3-kinase catalytic subunit delta isoform [K00922; EC 2.7.1.153]
  115611400: phosphatidylinositol 3-kinase regulatory subunit gamma isoform X1 [K02649]
  PIK3R2 (115618216): phosphatidylinositol 3-kinase regulatory subunit beta [K02649]
  PIK3R1 (115619483): phosphatidylinositol 3-kinase regulatory subunit alpha isoform X1 [K02649]
  AKT1 (115606664): RAC-alpha serine/threonine-protein kinase [K04456; EC 2.7.11.1]
  AKT3 (115613872): RAC-gamma serine/threonine-protein kinase isoform X1 [K04456; EC 2.7.11.1]
  AKT2 (115603334): RAC-beta serine/threonine-protein kinase isoform X1 [K04456; EC 2.7.11.1]
  TOLLIP (115607334): toll-interacting protein isoform X1 [K05402]
  MYD88 (115609931): myeloid differentiation primary response protein MyD88 [K04729]
  TIRAP (115616357): toll/interleukin-1 receptor domain-containing adapter protein [K05403]
  FADD (115607147): FAS-associated death domain protein [K02373]
  115607876: caspase-8-like [K04398; EC 3.4.22.61]
  115608040: caspase-8-like isoform X1 [K04398; EC 3.4.22.61]
  IRAK4 (115605130): interleukin-1 receptor-associated kinase 4 isoform X1 [K04733; EC 2.7.11.1]
  TRAF6 (115606662): TNF receptor-associated factor 6 [K03175; EC 2.3.2.27]
  TAB1 (115605620): TGF-beta-activated kinase 1 and MAP3K7-binding protein 1 [K04403]
  TAB2 (115614010): TGF-beta-activated kinase 1 and MAP3K7-binding protein 2 isoform X1 [K04404]
  MAP3K7 (115609308): mitogen-activated protein kinase kinase kinase 7 isoform X1 [K04427; EC 2.7.11.25]
  CHUK (115609102): inhibitor of nuclear factor kappa-B kinase subunit alpha [K04467; EC 2.7.11.10]
  IKBKB (115618527): inhibitor of nuclear factor kappa-B kinase subunit beta [K07209; EC 2.7.11.10]
  NFKBIA (115607032): NF-kappa-B inhibitor alpha [K04734]
  NFKB1 (115610509): nuclear factor NF-kappa-B p105 subunit isoform X1 [K02580]
  RELA (115603474): LOW QUALITY PROTEIN: transcription factor p65 [K04735]
  MAP3K8 (115609510): mitogen-activated protein kinase kinase kinase 8 isoform X1 [K04415; EC 2.7.11.25]
  MAP2K1 (115612648): dual specificity mitogen-activated protein kinase kinase 1 [K04368; EC 2.7.12.2]
  MAP2K2 (115618167): dual specificity mitogen-activated protein kinase kinase 2 [K04369; EC 2.7.12.2]
  MAPK1 (115614282): mitogen-activated protein kinase 1 [K04371; EC 2.7.11.24]
  115607143: dual specificity mitogen-activated protein kinase kinase 3-like isoform X1 [K04432; EC 2.7.12.2]
  MAP2K6 (115616735): dual specificity mitogen-activated protein kinase kinase 6 isoform X1 [K04433; EC 2.7.12.2]
  MAP2K4 (115616509): dual specificity mitogen-activated protein kinase kinase 4 isoform X1 [K04430; EC 2.7.12.2]
  MAP2K7 (115603011): dual specificity mitogen-activated protein kinase kinase 7 isoform X1 [K04431; EC 2.7.12.2]
  MAPK12 (115604848): mitogen-activated protein kinase 12 isoform X1 [K04441; EC 2.7.11.24]
  MAPK11 (115604850): mitogen-activated protein kinase 11 isoform X1 [K04441; EC 2.7.11.24]
  MAPK13 (115602374): mitogen-activated protein kinase 13 isoform X1 [K04441; EC 2.7.11.24]
  MAPK14 (115602375): mitogen-activated protein kinase 14 isoform X1 [K04441; EC 2.7.11.24]
  MAPK10 (115610508): mitogen-activated protein kinase 10 isoform X1 [K04440; EC 2.7.11.24]
  MAPK8 (115608097): mitogen-activated protein kinase 8 isoform X1 [K04440; EC 2.7.11.24]
  MAPK9 (115615620): mitogen-activated protein kinase 9 isoform X1 [K04440; EC 2.7.11.24]
  JUN (115611576): transcription factor AP-1 [K04448]
  FOS (115606485): proto-oncogene c-Fos [K04379]
  115618514: interleukin-1 beta-like isoform X1 [K04519]
  IL6 (115607542): interleukin-6 [K05405]
  IL12A (115612199): interleukin-12 subunit alpha [K05406]
  IL12B (115615709): interleukin-12 subunit beta isoform X1 [K05425]
  115605011: interleukin-8-like [K10030]
  115605013: interleukin-8-like [K10030]
  115605339: interleukin-8-like [K10030]
  115603142: C-C motif chemokine 5-like [K12499]
  CCL22 (115619511): C-C motif chemokine 22 [K05408]
  115603141: C-C motif chemokine 4 homolog [K12964]
  115603143: C-C motif chemokine 4-like [K12964]
  TICAM1 (115618270): TIR domain-containing adapter molecule 1 [K05842]
  RIPK1 (115615063): receptor-interacting serine/threonine-protein kinase 1 [K02861; EC 2.7.11.1]
  IRF5 (115604755): interferon regulatory factor 5 [K09446]
  IRF7 (115607732): interferon regulatory factor 7 [K09447]
  SPP1 (115610340): osteopontin isoform X1 [K06250]
  IKBKE (115602454): inhibitor of nuclear factor kappa-B kinase subunit epsilon isoform X1 [K07211; EC 2.7.11.10]
  TBK1 (115605208): serine/threonine-protein kinase TBK1 isoform X1 [K05410; EC 2.7.11.10]
  TRAF3 (115606790): TNF receptor-associated factor 3 isoform X1 [K03174]
  CD40 (115615020): tumor necrosis factor receptor superfamily member 5 [K03160]
  CD80 (115601699): T-lymphocyte activation antigen CD80 [K05412]
  115601670: T-lymphocyte activation antigen CD86-like [K05413]
  IFNK (115600831): LOW QUALITY PROTEIN: interferon kappa [K05414]
  115619639: interferon alpha-2-like [K05414]
  115619468: interferon-like [K05415]
  115619469: interferon-like [K05415]
  115619470: interferon-like [K05415]
  115619471: interferon-like [K05415]
  IFNAR1 (115604031): LOW QUALITY PROTEIN: interferon alpha/beta receptor 1 [K05130]
  IFNAR2 (115603846): interferon alpha/beta receptor 2 [K05131]
  JAK1 (115611271): tyrosine-protein kinase JAK1 isoform X1 [K11217; EC 2.7.10.2]
  TYK2 (115603418): non-receptor tyrosine-protein kinase TYK2 isoform X1 [K11219; EC 2.7.10.2]
  STAT1 (115608872): signal transducer and activator of transcription 1-alpha/beta isoform X1 [K11220]
  STAT2 (115618700): LOW QUALITY PROTEIN: signal transducer and activator of transcription 2 [K11221]

This pathway is Toll-like receptor signaling pathway - Strigops habroptila (Kakapo).
KEGG pathway shab04620
Class: Organismal Systems > Immune system

Specific families of pattern recognition receptors are responsible for detecting microbial pathogens and generating innate immune responses. Toll-like receptors (TLRs) are membrane-bound receptors identified as homologs of Toll in Drosophila. Mammalian TLRs are expressed on innate immune cells, such as macrophages and dendritic cells, and respond to the membrane components of Gram-positive or Gram-negative bacteria. Pathogen recognition by TLRs provokes rapid activation of innate immunity by inducing production of proinflammatory cytokines and upregulation of costimulatory molecules. TLR signaling pathways are separated into two groups: a MyD88-dependent pathway that leads to the production of proinflammatory cytokines with quick activation of NF-{kappa}B and MAPK, and a MyD88-independent pathway associated with the induction of IFN-beta and IFN-inducible genes, and maturation of dendritic cells with slow activation of NF-{kappa}B and MAPK.

[Related pathways]
  MAPK signaling pathway; Cytokine-cytokine receptor interaction; Ubiquitin mediated proteolysis; Apoptosis
